# Carbohydrate metabolism > nucleotide sugar biosynthesis > UDP-N-acetylglucosamine biosynthesis > salvage biosynthesis

Organism: Calamus simplicifolius
Source: MapMan bin assignment (PLAZA 5.0)

Carbohydrate metabolism > nucleotide sugar biosynthesis > UDP-N-acetylglucosamine biosynthesis > salvage biosynthesis > N-acetylglucosamine kinase (3):
CALSI_Maker00012460 CALSI_Maker00035463 CALSI_Maker00006106

Identifier: 3.13.9.2
Parent bin: Carbohydrate metabolism > nucleotide sugar biosynthesis > UDP-N-acetylglucosamine biosynthesis
Child terms with annotated genes: Carbohydrate metabolism > nucleotide sugar biosynthesis > UDP-N-acetylglucosamine biosynthesis > salvage biosynthesis > N-acetylglucosamine kinase (3)
